Terpenoid backbone biosynthesis - Muribaculum gordoncarteri
KEGG pathway mgod00900
Organism: Muribaculum gordoncarteri (Prokaryotes > Bacteria > Bacteroidota > Muribaculum)
Projected from a reference pathway through KEGG orthologs, so not all of it need apply to this organism.
Class: Metabolism > Metabolism of terpenoids and polyketides

Terpenoids, also known as isoprenoids, are a large class of natural products consisting of isoprene (C5) units. There are two biosynthetic pathways, the mevalonate pathway and the non-mevalonate pathway or the MEP/DOXP pathway, for the terpenoid building blocks: isopentenyl diphosphate (IPP) and dimethylallyl diphosphate (DMAPP). The action of prenyltransferases then generates higher-order building blocks: geranyl diphosphate (GPP), farsenyl diphosphate (FPP), and geranylgeranyl diphosphate (GGPP), which are the precursors of monoterpenoids (C10), sesquiterpenoids (C15), and diterpenoids (C20), respectively. Condensation of these building blocks gives rise to the precursors of sterols (C30) and carotenoids (C40). The MEP/DOXP pathway is absent in higher animals and fungi, but in green plants the MEP/DOXP and mevalonate pathways co-exist in separate cellular compartments. The MEP/DOXP pathway, operating in the plastids, is responsible for the formation of essential oil monoterpenes and linalyl acetate, some sesquiterpenes, diterpenes, and carotenoids and phytol. The mevalonate pathway, operating in the cytosol, gives rise to triterpenes, sterols, and most sesquiterpenes.

## C5 isoprenoid biosynthesis, non-mevalonate pathway (module M00096, partly present)
1) D-Glyceraldehyde 3-phosphate + Pyruvate <=> 1-Deoxy-D-xylulose 5-phosphate. Pyruvate + D-Glyceraldehyde 3-phosphate <=> 1-Deoxy-D-xylulose 5-phosphate + CO2 (R05636, EC 2.2.1.7). Catalysed by 1-deoxy-D-xylulose-5-phosphate synthase: dxs (E7746_03415).
2) 1-Deoxy-D-xylulose 5-phosphate => 2-C-Methyl-D-erythritol 4-phosphate. 2-C-Methyl-D-erythritol 4-phosphate + NADP+ <=> 1-Deoxy-D-xylulose 5-phosphate + NADPH + H+ (R05688, EC 1.1.1.267). Catalysed by 1-deoxy-D-xylulose-5-phosphate reductoisomerase: E7746_08705.
3) 2-C-Methyl-D-erythritol 4-phosphate => 4-(Cytidine 5'-diphospho)-2-C-methyl-D-erythritol. 2-C-Methyl-D-erythritol 4-phosphate + CTP <=> 4-(Cytidine 5'-diphospho)-2-C-methyl-D-erythritol + Diphosphate (R05633, EC 2.7.7.60). Catalysed by 2-C-methyl-D-erythritol 4-phosphate cytidylyltransferase: E7746_04395, ispD (E7746_08425).
4) 4-(Cytidine 5'-diphospho)-2-C-methyl-D-erythritol => 2-Phospho-4-(cytidine 5'-diphospho)-2-C-methyl-D-erythritol. 4-(Cytidine 5'-diphospho)-2-C-methyl-D-erythritol + ATP <=> 2-Phospho-4-(cytidine 5'-diphospho)-2-C-methyl-D-erythritol + ADP (R05634, EC 2.7.1.148). Catalysed by 4-diphosphocytidyl-2-C-methyl-D-erythritol kinase: E7746_04220.
5) 2-Phospho-4-(cytidine 5'-diphospho)-2-C-methyl-D-erythritol => 2-C-Methyl-D-erythritol 2,4-cyclodiphosphate. 2-Phospho-4-(cytidine 5'-diphospho)-2-C-methyl-D-erythritol <=> 2-C-Methyl-D-erythritol 2,4-cyclodiphosphate + CMP (R05637, EC 4.6.1.12). Catalysed by 2-C-methyl-D-erythritol 2,4-cyclodiphosphate synthase: E7746_11815.
6) 2-C-Methyl-D-erythritol 2,4-cyclodiphosphate => 1-Hydroxy-2-methyl-2-butenyl 4-diphosphate. 2-C-Methyl-D-erythritol 2,4-cyclodiphosphate + 2 Reduced ferredoxin <=> 1-Hydroxy-2-methyl-2-butenyl 4-diphosphate + H2O + 2 Oxidized ferredoxin (R08689, EC 1.17.7.1). Catalysed by (E)-4-hydroxy-3-methylbut-2-enyl-diphosphate synthase: ispG (E7746_10985). Alternatively: 1-Hydroxy-2-methyl-2-butenyl 4-diphosphate + H2O + Oxidized flavodoxin <=> 2-C-Methyl-D-erythritol 2,4-cyclodiphosphate + Reduced flavodoxin (R10859, EC 1.17.7.3). Catalysed by (E)-4-hydroxy-3-methylbut-2-enyl-diphosphate synthase: ispG.
7) 1-Hydroxy-2-methyl-2-butenyl 4-diphosphate => Isopentenyl diphosphate. 1-Hydroxy-2-methyl-2-butenyl 4-diphosphate + 2 Reduced ferredoxin + 2 H+ <=> Isopentenyl diphosphate + 2 Oxidized ferredoxin + H2O (R05884, EC 1.17.7.4). Catalysed by 4-hydroxy-3-methylbut-2-en-1-yl diphosphate reductase: E7746_04175.
8) Isopentenyl diphosphate <=> Dimethylallyl diphosphate. Reaction R01123. No gene is listed for this step.

## C10-C20 isoprenoid biosynthesis, bacteria (module M00364, partly present)
1) Dimethylallyl diphosphate + Isopentenyl diphosphate => Geranyl diphosphate. Dimethylallyl diphosphate + Isopentenyl diphosphate <=> Diphosphate + Geranyl diphosphate (R01658, EC 2.5.1.1). Catalysed by geranylgeranyl diphosphate synthase, type II: E7746_04190.
2) Geranyl diphosphate + Isopentenyl diphosphate => trans,trans-Farnesyl diphosphate. Geranyl diphosphate + Isopentenyl diphosphate <=> Diphosphate + trans,trans-Farnesyl diphosphate (R02003, EC 2.5.1.10). Catalysed by geranylgeranyl diphosphate synthase, type II: E7746_04190.
3) trans,trans-Farnesyl diphosphate + Isopentenyl diphosphate => Geranylgeranyl diphosphate. trans,trans-Farnesyl diphosphate + Isopentenyl diphosphate <=> Diphosphate + Geranylgeranyl diphosphate (R02061, EC 2.5.1.29). Catalysed by geranylgeranyl diphosphate synthase, type II: E7746_04190.

## Further reactions
1-Hydroxy-2-methyl-2-butenyl 4-diphosphate => Dimethylallyl diphosphate. Dimethylallyl diphosphate + 2 Oxidized ferredoxin + H2O <=> 1-Hydroxy-2-methyl-2-butenyl 4-diphosphate + 2 Reduced ferredoxin + 2 H+ (R08210, EC 1.17.7.4). Catalysed by 4-hydroxy-3-methylbut-2-en-1-yl diphosphate reductase: E7746_04175.
trans,trans-Farnesyl diphosphate => di-trans,poly-cis-Undecaprenyl diphosphate. trans,trans-Farnesyl diphosphate + 8 Isopentenyl diphosphate <=> di-trans,poly-cis-Undecaprenyl diphosphate + 8 Diphosphate (R06447, EC 2.5.1.31). Catalysed by undecaprenyl diphosphate synthase: E7746_10920.
trans,trans-Farnesyl diphosphate => all-trans-Octaprenyl diphosphate. trans,trans-Farnesyl diphosphate + 5 Isopentenyl diphosphate <=> all-trans-Octaprenyl diphosphate + 5 Diphosphate (R09248, EC 2.5.1.90). Catalysed by octaprenyl-diphosphate synthase: E7746_00785.
